L-homocysteine biosynthesis in Pseudomonas xionganensis

Class: Amino-acid biosynthesis. Proteins placed by automatic annotation (unreviewed entries).

Sub-pathway: L-homocysteine from S-adenosyl-L-homocysteine
Step 1 of 1: adenosylhomocysteinase (EC 3.13.2.1). Genes: ahcY (GJV18_03830, A0A6I4KPH6)
  S-adenosyl-L-homocysteine + H2O = L-homocysteine + adenosine [RHEA:21708]
